D-Amino acid metabolism - Streptomyces armeniacus
KEGG pathway sarm00470
Organism: Streptomyces armeniacus (Prokaryotes > Bacteria > Actinomycetota > Streptomyces)
Derived from the reference map by orthology, which does not show that the pathway is active here.
Class: Metabolism > Metabolism of other amino acids

Hydroxyproline degradation, trans-4-hydroxy-L-proline => 2-oxoglutarate (module M00948, partly present)
Step 1: Hydroxyproline <=> cis-4-Hydroxy-D-proline. Reaction R03296. No gene is listed for this step.
Step 2: cis-4-Hydroxy-D-proline => 1-Pyrroline-4-hydroxy-2-carboxylate. Reaction R11428. No gene is listed for this step.
Step 3: 1-Pyrroline-4-hydroxy-2-carboxylate => 2,5-Dioxopentanoate. 1-Pyrroline-4-hydroxy-2-carboxylate + H2O <=> 2,5-Dioxopentanoate + Ammonia (R02280, EC 3.5.4.22). Catalysed by 1-pyrroline-4-hydroxy-2-carboxylate deaminase: DVA86_29380.
Step 4: 2,5-Dioxopentanoate => 2-Oxoglutarate. 2,5-Dioxopentanoate + NADP+ + H2O <=> 2-Oxoglutarate + NADPH + H+ (R00264, EC 1.2.1.26). Catalysed by 2,5-dioxopentanoate dehydrogenase: DVA86_32985.

Further reactions
- D-Arginine => 5-Guanidino-2-oxopentanoate. D-Arginine + Acceptor + H2O <=> 5-Guanidino-2-oxopentanoate + Ammonia + Reduced acceptor (R11018, EC 1.4.99.6). Catalysed by D-arginine dehydrogenase: DVA86_03925.
- cis-4-Hydroxy-D-proline => 1-Pyrroline-4-hydroxy-2-carboxylate. cis-4-Hydroxy-D-proline + Oxygen <=> 1-Pyrroline-4-hydroxy-2-carboxylate + Hydrogen peroxide (R04221, EC 1.4.3.3). Catalysed by D-amino-acid oxidase: DVA86_07875.
- D-Arginine => D-Ornithine. D-Arginine + H2O <=> D-Ornithine + Urea (R02458, EC 3.5.3.10). Catalysed by guanidinobutyrase / D-arginase: speB (DVA86_12035).
- D-Ornithine => 5-Amino-2-oxopentanoic acid. D-Ornithine + H2O + Oxygen <=> 5-Amino-2-oxopentanoic acid + Ammonia + Hydrogen peroxide (R02457, EC 1.4.3.3). Catalysed by D-amino-acid oxidase: DVA86_07875.
- D-Arginine => 5-Guanidino-2-oxopentanoate. D-Arginine + H2O + Oxygen <=> 5-Guanidino-2-oxopentanoate + Ammonia + Hydrogen peroxide (R02923, EC 1.4.3.3). Catalysed by D-amino-acid oxidase: DVA86_07875.
- L-Alanine <=> D-Alanine (R00401, EC 5.1.1.1). Catalysed by alanine racemase: alr (DVA86_04665).
- D-Alanine => D-Alanyl-D-alanine. ATP + 2 D-Alanine <=> ADP + Orthophosphate + D-Alanyl-D-alanine (R01150, EC 6.3.2.4). Catalysed by D-alanine-D-alanine ligase: DVA86_11545.
- D-Alanine => O-D-Alanyl-poly(ribitol phosphate). ATP + D-Alanine + Poly(ribitol phosphate) <=> AMP + Diphosphate + O-D-Alanyl-poly(ribitol phosphate) (R02718, EC 6.1.1.13). Catalysed by D-alanine--poly(phosphoribitol) ligase subunit 1: DVA86_18285.
- D-Glutamine => D-Glutamate. D-Glutamine + H2O <=> D-Glutamate + Ammonia (R01579, EC 3.5.1.2). Catalysed by phosphoribosylformylglycinamidine synthase subunit PurQ / glutaminase: DVA86_21470.
- D-Glutamate => UDP-N-acetylmuramoyl-L-alanyl-D-glutamate. ATP + UDP-N-acetylmuramoyl-L-alanine + D-Glutamate <=> ADP + Orthophosphate + UDP-N-acetylmuramoyl-L-alanyl-D-glutamate (R02783, EC 6.3.2.9). Catalysed by UDP-N-acetylmuramoylalanine--D-glutamate ligase: DVA86_08305.
- L-Glutamate <=> D-Glutamate (R00260, EC 5.1.1.3). Catalysed by glutamate racemase: DVA86_32700.
- D-Proline => 1-Pyrroline-2-carboxylate. D-Proline + Oxygen <=> 1-Pyrroline-2-carboxylate + Hydrogen peroxide (R02894, EC 1.4.3.3). Catalysed by D-amino-acid oxidase: DVA86_07875.
- LL-2,6-Diaminoheptanedioate <=> meso-2,6-Diaminoheptanedioate (R02735, EC 5.1.1.7). Catalysed by diaminopimelate epimerase: DVA86_30155.
- meso-2,6-Diaminoheptanedioate => L-Lysine. meso-2,6-Diaminoheptanedioate <=> L-Lysine + CO2 (R00451, EC 4.1.1.20). Catalysed by diaminopimelate decarboxylase: DVA86_02585, DVA86_15930, lysA (DVA86_20630).
